One subsystem of Path2Models BMID000000140800, a genome-scale metabolic model of Pseudovibrio sp. (strain FO-BEG1): 1 reaction and 2 genes.
The model assigns no subsystems; reactions are grouped by the KEGG pathway of their KEGG reaction, so a group may be only a fragment of its pathway. Arrows are two-way because the pipeline did not curate directions.

reaction | equation | compartment | EC | gene rule | PMID
(5-Glutamyl)-peptide:amino-acid 5-glutamyltransferase | H(+) + an L-amino acid + leukotriene C4 ⇌ 5-L-glutamyl amino acid + leukotriene D4 | intracellular | 2.3.2.2 | PSE_0169 or PSE_0818 | -

Subsystem: Arachidonic acid metabolism